Peptidoglycan biosynthesis in Gibbsiella quercinecans

Class: Cell wall biogenesis. Proteins placed by automatic annotation (unreviewed entries).

Member: D-alanine--D-alanine ligase (EC 6.3.2.4). Genes: ddl (AWC35_04955, A0A250AXW8), ddl (AWC35_08515, A0A250AZK7)
  2 D-alanine + ATP = D-alanyl-D-alanine + ADP + phosphate + H(+) [RHEA:11224]
Member: UDP-N-acetylmuramate dehydrogenase (EC 1.3.1.98). Genes: murB (AWC35_10175, A0A250B0A0)
  UDP-N-acetyl-alpha-D-muramate + NADP(+) = UDP-N-acetyl-3-O-(1-carboxyvinyl)-alpha-D-glucosamine + NADPH + H(+) [RHEA:12248]
Member: glutamate racemase (EC 5.1.1.3). Genes: murI (AWC35_12275, A0A250B1E0)
  L-glutamate = D-glutamate [RHEA:12813]
Member: UDP-N-acetylmuramoyl-L-alanine--D-glutamate ligase (EC 6.3.2.9). Genes: murD (AWC35_08535, A0A250AZI4)
  UDP-N-acetyl-alpha-D-muramoyl-L-alanine + D-glutamate + ATP = UDP-N-acetyl-alpha-D-muramoyl-L-alanyl-D-glutamate + ADP + phosphate + H(+) [RHEA:16429]
Member: UDP-N-acetylglucosamine 1-carboxyvinyltransferase (EC 2.5.1.7). Genes: murA (AWC35_14795, A0A250B2P3)
  phosphoenolpyruvate + UDP-N-acetyl-alpha-D-glucosamine = UDP-N-acetyl-3-O-(1-carboxyvinyl)-alpha-D-glucosamine + phosphate [RHEA:18681]
Member: UDP-N-acetylmuramate--L-alanine ligase (EC 6.3.2.8). Genes: murC (AWC35_08520, A0A250AZH1)
  UDP-N-acetyl-alpha-D-muramate + L-alanine + ATP = UDP-N-acetyl-alpha-D-muramoyl-L-alanine + ADP + phosphate + H(+) [RHEA:23372]
Member: UDP-N-acetylmuramoyl-L-alanyl-D-glutamate--2,6-diaminopimelate ligase (EC 6.3.2.13). Genes: murE (AWC35_08550, A0A250AZY6)
  UDP-N-acetyl-alpha-D-muramoyl-L-alanyl-D-glutamate + meso-2,6-diaminopimelate + ATP = UDP-N-acetyl-alpha-D-muramoyl-L-alanyl-gamma-D-glutamyl-meso-2,6-diaminopimelate + ADP + phosphate + H(+) [RHEA:23676]
Member: peptidoglycan glycosyltransferase (EC 2.4.99.28). Genes: mrdB (AWC35_05765, A0A250AY96), ftsW (AWC35_08530, A0A250B086), mrcA (AWC35_12805, A0A250B1M6), mtgA (AWC35_14875, A0A250B2Y0), mrcB (AWC35_16045, A0A250B3A8), AWC35_17665 (A0A250B987)
  [GlcNAc-(1->4)-Mur2Ac(oyl-L-Ala-gamma-D-Glu-L-Lys-D-Ala-D-Ala)](n)-di-trans,octa-cis-undecaprenyl diphosphate + beta-D-GlcNAc-(1->4)-Mur2Ac(oyl-L-Ala-gamma-D-Glu-L-Lys-D-Ala-D-Ala)-di-trans,octa-cis-undecaprenyl diphosphate = [GlcNAc-(1->4)-Mur2Ac(oyl-L-Ala-gamma-D-Glu-L-Lys-D-Ala-D-Ala)](n+1)-di-trans,octa-cis-undecaprenyl diphosphate + di-trans,octa-cis-undecaprenyl diphosphate + H(+) [RHEA:23708]
Member: UDP-N-acetylmuramoyl-tripeptide--D-alanyl-D-alanine ligase (EC 6.3.2.10). Genes: murF (AWC35_08545, A0A250AZX3)
  D-alanyl-D-alanine + UDP-N-acetyl-alpha-D-muramoyl-L-alanyl-gamma-D-glutamyl-meso-2,6-diaminopimelate + ATP = UDP-N-acetyl-alpha-D-muramoyl-L-alanyl-gamma-D-glutamyl-meso-2,6-diaminopimeloyl-D-alanyl-D-alanine + ADP + phosphate + H(+) [RHEA:28374]
Member: phospho-N-acetylmuramoyl-pentapeptide-transferase (EC 2.7.8.13). Genes: mraY (AWC35_08540, A0A250AZQ1)
  UDP-N-acetyl-alpha-D-muramoyl-L-alanyl-gamma-D-glutamyl-meso-2,6-diaminopimeloyl-D-alanyl-D-alanine + di-trans,octa-cis-undecaprenyl phosphate = di-trans,octa-cis-undecaprenyl diphospho-N-acetyl-alpha-D-muramoyl-L-alanyl-D-glutamyl-meso-2,6-diaminopimeloyl-D-alanyl-D-alanine + UMP [RHEA:28386]
Member: undecaprenyldiphospho-muramoylpentapeptide beta-N-acetylglucosaminyltransferase (EC 2.4.1.227). Genes: murG (AWC35_08525, A0A250AZV7)
  di-trans,octa-cis-undecaprenyl diphospho-N-acetyl-alpha-D-muramoyl-L-alanyl-D-glutamyl-meso-2,6-diaminopimeloyl-D-alanyl-D-alanine + UDP-N-acetyl-alpha-D-glucosamine = di-trans,octa-cis-undecaprenyl diphospho-[N-acetyl-alpha-D-glucosaminyl-(1->4)]-N-acetyl-alpha-D-muramoyl-L-alanyl-D-glutamyl-meso-2,6-diaminopimeloyl-D-alanyl-D-alanine + UDP + H(+) [RHEA:31227]
Other members. Genes: murJ (AWC35_00520, A0A250AVK9), AWC35_03985 (A0A250AX77), AWC35_05775 (A0A250AY71), mrdA (AWC35_05760, A0A250AYI9), ftsI (AWC35_08555, A0A250AZP9), AWC35_15630 (A0A250B3M3), AWC35_20275 (A0A250B5V4), AWC35_23105 (A0A250B7S9), AWC35_09055 (A0A250B840), AWC35_05960 (A0A250B8B7), ftsI (AWC35_23975, A0A250B9K6)
